Fructose and mannose metabolism - Corynebacterium marinum
KEGG pathway cmq00051
Organism: Corynebacterium marinum (Prokaryotes > Bacteria > Actinomycetota > Corynebacterium)
Projected from a reference pathway through KEGG orthologs, so not all of it need apply to this organism.
Class: Metabolism > Carbohydrate metabolism

## GDP-Man biosynthesis, Fru-6P => GDP-Man (module M01000, complete in this genome)
(1) D-Fructose 6-phosphate <=> D-Mannose 6-phosphate. D-Mannose 6-phosphate <=> D-Fructose 6-phosphate (R00772, EC 5.3.1.8). Catalysed by mannose-6-phosphate isomerase: manA (B840_02705).
(2) D-Mannose 6-phosphate <=> D-Mannose 1-phosphate (R01818, EC 5.4.2.8). Catalysed by phosphomannomutase: pmmB (B840_07920), pmmA (B840_02695).
(3) D-Mannose 1-phosphate => GDP-mannose. GTP + D-Mannose 1-phosphate <=> Diphosphate + GDP-mannose (R00885, EC 2.7.7.13). Catalysed by mannose-1-phosphate guanylyltransferase: B840_02675.

## Further reactions
  D-Fructose 6-phosphate => D-Fructose 1,6-bisphosphate. ATP + D-Fructose 6-phosphate <=> ADP + D-Fructose 1,6-bisphosphate (R00756, EC 2.7.1.11). Catalysed by ATP-dependent phosphofructokinase / diphosphate-dependent phosphofructokinase: pfkA (B840_05250).
  D-Fructose 1,6-bisphosphate => D-Fructose 6-phosphate. D-Fructose 1,6-bisphosphate + H2O <=> D-Fructose 6-phosphate + Orthophosphate (R00762, EC 3.1.3.11). Catalysed by fructose-1,6-bisphosphatase II: glpX (B840_03975).
  D-Fructose 6-phosphate <=> D-Fructose 1,6-bisphosphate. Diphosphate + D-Fructose 6-phosphate <=> Orthophosphate + D-Fructose 1,6-bisphosphate (R00764, EC 2.7.1.90). Catalysed by ATP-dependent phosphofructokinase / diphosphate-dependent phosphofructokinase: pfkA.
  D-Fructose 1,6-bisphosphate <=> D-Glyceraldehyde 3-phosphate. D-Fructose 1,6-bisphosphate <=> Glycerone phosphate + D-Glyceraldehyde 3-phosphate (R01068, EC 4.1.2.13). Catalysed by fructose-bisphosphate aldolase, class I: fda (B840_12975); fructose-bisphosphate aldolase, class II: fba (B840_11230).
  D-Glyceraldehyde 3-phosphate <=> Glycerone phosphate (R01015, EC 5.3.1.1). Catalysed by triosephosphate isomerase (TIM): tpiA (B840_06600).
  D-Fructose 1-phosphate <=> Glycerone phosphate + D-Glyceraldehyde (R02568, EC 4.1.2.13). Catalysed by fructose-bisphosphate aldolase, class I: fda; fructose-bisphosphate aldolase, class II: fba.
  D-Fructose 1-phosphate => D-Fructose 1,6-bisphosphate. ATP + D-Fructose 1-phosphate <=> ADP + D-Fructose 1,6-bisphosphate (R13203, EC 2.7.1.56). Catalysed by 1-phosphofructokinase: pfkB (B840_07360).
  D-Fructose => D-Fructose 1-phosphate. Protein N(pi)-phospho-L-histidine + D-Fructose <=> Protein histidine + D-Fructose 1-phosphate (R03232, EC 2.7.1.202). Catalysed by fructose PTS system EIIBC or EIIC component: B840_07365.
  D-Allose 6-phosphate <=> D-Allulose 6-phosphate (R09030, EC 5.3.1.6). Catalysed by ribose 5-phosphate isomerase B: rpiB (B840_09830).

## Modules complete in this genome
  GDP-Man biosynthesis, Fru-6P => GDP-Man (M01000)
